One subsystem of SRR22360831_bin.6 (ParkinsonLab/Chicken_microbiome), a genome-scale metabolic model of Candidatus Gallimonas intestinigallinarum: 6 reactions and 2 genes.

reaction | equation | compartment | EC | gene rule | PMID
3alpha-Hydroxy-5beta-cholanate:NAD+ oxidoreductase | NAD + Lithocholate <-> H+ + NADH + 3-Oxo-5beta-cholanate | cytosol | 1.1.1.52 | k141_50914_1513_41 | -
BAI3OXO-OXRED-RXN | NAD + 3-dehydrocholoyl-CoA -> H+ + NADH + 3-dehydro-delta4-choloyl-CoA | cytosol | 1.3.1.115 | k141_37290_3589_5625 | -
3,7,12-trioxo-5beta-cholanate dehydrogenase | NAD + Cholate <-> H+ + NADH + (5beta,7alpha,12alpha)-7,12-dihydroxy-3-oxocholan-24-oate | cytosol | 1.1.1.52 | k141_50914_1513_41 | -
3-oxocholoyl-CoA 4-desaturase | NAD + 3-dehydrochenodeoxycholoyl-CoA <-> H+ + NADH + 7alpha-hydroxy-3-oxochol-4-en-24-oyl-CoA | cytosol | 1.3.1.115 | k141_37290_3589_5625 | -
3alpha-hydroxycholanate dehydrogenase (NAD+) utilizing DCA | NAD + Deoxycholate <-> H+ + NADH + (5beta,12alpha)-12-hydroxy-3-oxocholan-24-oate | cytosol | 1.1.1.52 | k141_50914_1513_41 | -
3-alpha hydroxysteroid dehydrogenase, NAD+ dependent | NAD [cytosol] + Cholate [extracellular space] <-> H+ [cytosol] + NADH [cytosol] + (5beta,7alpha,12alpha)-7,12-dihydroxy-3-oxocholan-24-oate [extracellular space] | several | 1.1.1.52 | k141_50914_1513_41 | -

Genes: k141_50914_1513_41, k141_37290_3589_5625

Subsystem: bile acid 7alpha-dehydroxylation